Pathway: Selenocompound metabolism - Tardiphaga sp. 709
KEGG pathway tard00450
Organism: Tardiphaga sp. 709 (Prokaryotes > Bacteria > Alphaproteobacteria > Tardiphaga)
Genes are placed on KEGG's reference pathway by orthology. The organism may not use every step.
Only part of this genome's gene assignments is listed here.
Class: Metabolism > Metabolism of other amino acids

## Reactions
- Selenate => Adenylyl selenate. ATP + Selenate <=> Diphosphate + Adenylyl selenate (R04929, EC 2.7.7.4). Catalysed by bifunctional enzyme CysN/CysC: cysC (RSO67_01140); sulfate adenylyltransferase subunit 2: cysD (RSO67_01135).
- L-Selenocystathionine => Selenohomocysteine. L-Selenocystathionine + H2O <=> Selenohomocysteine + Ammonia + Pyruvate (R04941, EC 4.4.1.13). Catalysed by cysteine-S-conjugate beta-lyase: metC (RSO67_02105).
- Selenohomocysteine => L-Selenomethionine. Selenohomocysteine + 5-Methyltetrahydropteroyltri-L-glutamate <=> L-Selenomethionine + Tetrahydropteroyltri-L-glutamate (R09365, EC 2.1.1.13, 2.1.1.14). Catalysed by 5-methyltetrahydrofolate--homocysteine methyltransferase: metH (RSO67_24530); 5-methyltetrahydropteroyltriglutamate--homocysteine methyltransferase: RSO67_06665.
- L-Selenomethionine => Selenomethionyl-tRNA(Met). ATP + L-Selenomethionine + tRNA(Met) <=> AMP + Diphosphate + Selenomethionyl-tRNA(Met) (R04773, EC 6.1.1.10). Catalysed by methionyl-tRNA synthetase: metG (RSO67_01405).
